# Pyrimidine metabolism - Thamnophis sirtalis (common garter snake)
KEGG pathway tsr00240
Organism: Thamnophis sirtalis (common garter snake) (Eukaryotes > Animals > Reptiles > Squamata)
Derived from the reference map by orthology, which does not show that the pathway is active here.
Class: Metabolism > Nucleotide metabolism

Pyrimidine degradation, uracil => beta-alanine, thymine => 3-aminoisobutanoate (module M00046, complete in this genome):
1. Uracil <=> 5,6-Dihydrouracil. 5,6-Dihydrouracil + NADP+ <=> Uracil + NADPH + H+ (R00978, EC 1.3.1.2). Catalysed by dihydropyrimidine dehydrogenase (NADP+): DPYD (106550261).
2. 5,6-Dihydrouracil <=> 3-Ureidopropionate. 5,6-Dihydrouracil + H2O <=> 3-Ureidopropionate (R02269, EC 3.5.2.2). Catalysed by dihydropyrimidinase: DPYS (106547085).
3. 3-Ureidopropionate => beta-Alanine. 3-Ureidopropionate + H2O <=> beta-Alanine + CO2 + Ammonia (R00905, EC 3.5.1.6). Catalysed by beta-ureidopropionase: UPB1 (106551291).
4. New starting compound: Thymine <=> (R)-5,6-Dihydrothymine. (R)-5,6-Dihydrothymine + NADP+ <=> Thymine + NADPH + H+ (R01415, EC 1.3.1.2). Catalysed by dihydropyrimidine dehydrogenase (NADP+): DPYD.
5. (R)-5,6-Dihydrothymine <=> (R)-3-Ureidoisobutyrate. (R)-5,6-Dihydrothymine + H2O <=> (R)-3-Ureidoisobutyrate (R03055, EC 3.5.2.2). Catalysed by dihydropyrimidinase: DPYS.
6. (R)-3-Ureidoisobutyrate => (R)-3-Amino-2-methylpropanoate. (R)-3-Ureidoisobutyrate + H2O <=> (R)-3-Amino-2-methylpropanoate + CO2 + Ammonia (R04666, EC 3.5.1.6). Catalysed by beta-ureidopropionase: UPB1.

Pyrimidine ribonucleotide biosynthesis, UMP => UDP/UTP,CDP/CTP (module M00052, complete in this genome):
1. UMP <=> UDP. ATP + UMP <=> ADP + UDP (R00158, EC 2.7.4.14). Catalysed by UMP-CMP kinase: CMPK1 (106556776); UMP-CMP kinase 2, mitochondrial: CMPK2 (106554524).
2. UDP <=> UTP. ATP + UDP <=> ADP + UTP (R00156, EC 2.7.4.6). Catalysed by nucleoside-diphosphate kinase: NME7 (106546520), NME6 (106547409), 106546746; adenylate/nucleoside-diphosphate kinase: AK9 (106555900), 106541504.
3. UTP => CTP. ATP + UTP + Ammonia <=> ADP + Orthophosphate + CTP (R00571, EC 6.3.4.2). Catalysed by CTP synthase: CTPS2 (106540228), CTPS1 (106539529). Alternatively: ATP + UTP + L-Glutamine + H2O <=> ADP + Orthophosphate + CTP + L-Glutamate (R00573, EC 6.3.4.2). Catalysed by CTP synthase: CTPS2, CTPS1.
4. CTP <=> CDP. ATP + CDP <=> ADP + CTP (R00570, EC 2.7.4.6). Catalysed by nucleoside-diphosphate kinase: NME7, NME6, 106546746; adenylate/nucleoside-diphosphate kinase: AK9, 106541504.

Deoxyribonucleotide biosynthesis, ADP/GDP/CDP/UDP => dATP/dGTP/dCTP/dUTP (module M00053, complete in this genome):
1. ADP => dADP. dADP + Thioredoxin disulfide + H2O <=> Thioredoxin + ADP (R02017, EC 1.17.4.1). Catalysed by ribonucleoside-diphosphate reductase subunit M1: RRM1 (106556770); ribonucleoside-diphosphate reductase subunit M2: RRM2B (106550808).
2. dADP => dATP. ATP + dADP <=> ADP + dATP (R01137, EC 2.7.4.6). Catalysed by nucleoside-diphosphate kinase: NME7, NME6, 106546746; adenylate/nucleoside-diphosphate kinase: AK9, 106541504.
3. New starting compound: GDP => dGDP. dGDP + Thioredoxin disulfide + H2O <=> GDP + Thioredoxin (R02019, EC 1.17.4.1). Catalysed by ribonucleoside-diphosphate reductase subunit M1: RRM1; ribonucleoside-diphosphate reductase subunit M2: RRM2B.
4. dGDP => dGTP. ATP + dGDP <=> ADP + dGTP (R01857, EC 2.7.4.6). Catalysed by nucleoside-diphosphate kinase: NME7, NME6, 106546746; adenylate/nucleoside-diphosphate kinase: AK9, 106541504.
5. New starting compound: CDP => dCDP. dCDP + Thioredoxin disulfide + H2O <=> Thioredoxin + CDP (R02024, EC 1.17.4.1). Catalysed by ribonucleoside-diphosphate reductase subunit M1: RRM1; ribonucleoside-diphosphate reductase subunit M2: RRM2B.
6. dCDP <=> dCTP. ATP + dCDP <=> ADP + dCTP (R02326, EC 2.7.4.6). Catalysed by nucleoside-diphosphate kinase: NME7, NME6, 106546746; adenylate/nucleoside-diphosphate kinase: AK9, 106541504.
7. New starting compound: UDP => dUDP. dUDP + Thioredoxin disulfide + H2O <=> Thioredoxin + UDP (R02018, EC 1.17.4.1). Catalysed by ribonucleoside-diphosphate reductase subunit M1: RRM1; ribonucleoside-diphosphate reductase subunit M2: RRM2B.
8. dUDP <=> dUTP. ATP + dUDP <=> ADP + dUTP (R02331, EC 2.7.4.6). Catalysed by nucleoside-diphosphate kinase: NME7, NME6, 106546746; adenylate/nucleoside-diphosphate kinase: AK9, 106541504.

De novo pyrimidine biosynthesis, glutamine (+ PRPP) => UMP (module M00051, partly present):
1. L-Glutamine => Carbamoyl phosphate. 2 ATP + L-Glutamine + HCO3- + H2O <=> 2 ADP + Orthophosphate + L-Glutamate + Carbamoyl phosphate (R00575, EC 6.3.5.5). Catalysed by carbamoyl-phosphate synthase / aspartate carbamoyltransferase / dihydroorotase: CAD (106545894).
2. Carbamoyl phosphate => N-Carbamoyl-L-aspartate. Carbamoyl phosphate + L-Aspartate <=> Orthophosphate + N-Carbamoyl-L-aspartate (R01397, EC 2.1.3.2). Catalysed by carbamoyl-phosphate synthase / aspartate carbamoyltransferase / dihydroorotase: CAD.
3. N-Carbamoyl-L-aspartate <=> (S)-Dihydroorotate. (S)-Dihydroorotate + H2O <=> N-Carbamoyl-L-aspartate (R01993, EC 3.5.2.3). Catalysed by carbamoyl-phosphate synthase / aspartate carbamoyltransferase / dihydroorotase: CAD.
4. (S)-Dihydroorotate <=> Orotate. (S)-Dihydroorotate + Quinone <=> Orotate + Hydroquinone (R01868, EC 1.3.5.2). Catalysed by dihydroorotate dehydrogenase: DHODH (106541833).
5. Orotate + 5-Phospho-alpha-D-ribose 1-diphosphate <=> Orotidine 5'-phosphate. Orotidine 5'-phosphate + Diphosphate <=> Orotate + 5-Phospho-alpha-D-ribose 1-diphosphate (R01870, EC 2.4.2.10). Catalysed by uridine monophosphate synthetase: UMPS (106546932).
6. Orotidine 5'-phosphate => UMP. Orotidine 5'-phosphate <=> UMP + CO2 (R00965, EC 4.1.1.23). Catalysed by uridine monophosphate synthetase: UMPS.

Pyrimidine deoxyribonucleotide biosynthesis, UDP => dTTP (module M00938, partly present):
1. UDP => dUDP. Reaction R02018 (RRM1, RRM2B), as in step 7 of module M00053.
2. dUDP <=> dUTP. Reaction R02331 (NME7, NME6, 106546746, AK9, 106541504), as in step 8 of module M00053.
3. dUTP => dUMP. Reaction R02100. No gene is listed for this step.
4. dUMP => dTMP. dUMP + 5,10-Methylenetetrahydrofolate <=> Dihydrofolate + dTMP (R02101, EC 2.1.1.45). Catalysed by thymidylate synthase: TYMS (106551937).
5. dTMP => dTDP. ATP + dTMP <=> ADP + dTDP (R02094, EC 2.7.4.9). Catalysed by dTMP kinase: DTYMK (106544454).
6. dTDP <=> dTTP. ATP + dTDP <=> ADP + dTTP (R02093, EC 2.7.4.6). Catalysed by nucleoside-diphosphate kinase: NME7, NME6, 106546746; adenylate/nucleoside-diphosphate kinase: AK9, 106541504.

Further reactions:
  UMP => Uridine. UMP + H2O <=> Uridine + Orthophosphate (R00963, EC 3.1.3.5). Catalysed by 5'-nucleotidase: NT5M (106548894), 106549899, NT5C (106552303), NT5C2 (106552761), NT5C1A (106544947), NT5C1B (106540942), 106556858; 5'-nucleotidase: NT5E (106545989).
  Uridine => UMP. ATP + Uridine <=> ADP + UMP (R00964, EC 2.7.1.48). Catalysed by uridine kinase: 106555431, UCKL1 (106545897), UCK1 (106551447).
  Uracil <=> Pseudouridine 5'-phosphate. Uracil + D-Ribose 5-phosphate <=> Pseudouridine 5'-phosphate + H2O (R01055, EC 4.2.1.70). Catalysed by pseudouridylate synthase / pseudouridine kinase: 106557364.
  Uridine => UMP. UTP + Uridine <=> UDP + UMP (R00967). Catalysed by uridine kinase: 106555431, UCKL1, UCK1.
  Uridine => UMP. GTP + Uridine <=> GDP + UMP (R00968, EC 2.7.1.48). Catalysed by uridine kinase: 106555431, UCKL1, UCK1.
  Uridine => UMP. ITP + Uridine <=> IDP + UMP (R00970). Catalysed by uridine kinase: 106555431, UCKL1, UCK1.
  Uridine <=> Uracil. Uridine + Orthophosphate <=> Uracil + alpha-D-Ribose 1-phosphate (R01876, EC 2.4.2.3). Catalysed by uridine phosphorylase: UPP2 (106538739), UPP1 (106542946).
  Uridine => UMP. dGTP + Uridine <=> dGDP + UMP (R01880). Catalysed by uridine kinase: 106555431, UCKL1, UCK1.
  Uridine => UMP. dTTP + Uridine <=> dTDP + UMP (R02097). Catalysed by uridine kinase: 106555431, UCKL1, UCK1.
  Uridine => UMP. dCTP + Uridine <=> dCDP + UMP (R02327). Catalysed by uridine kinase: 106555431, UCKL1, UCK1.
  Uridine => UMP. dUTP + Uridine <=> dUDP + UMP (R02332). Catalysed by uridine kinase: 106555431, UCKL1, UCK1.
  UDP => UMP. UDP + H2O <=> UMP + Orthophosphate (R00155, EC 3.6.1.5, 3.6.1.6). Catalysed by apyrase: ENTPD3 (106545487), ENTPD8 (106550196), ENTPD1 (106537856); ectonucleoside triphosphate diphosphohydrolase 5/6: ENTPD6 (106551417), ENTPD5 (106539303); soluble calcium-activated nucleotidase 1: CANT1 (106543734).
  dUMP => dUDP. ATP + dUMP <=> ADP + dUDP (R02098, EC 2.7.4.9). Catalysed by dTMP kinase: DTYMK.
  dUMP => Deoxyuridine. dUMP + H2O <=> Deoxyuridine + Orthophosphate (R02102, EC 3.1.3.5, 3.1.3.89). Catalysed by 5'-nucleotidase: NT5M, 106549899, NT5C, NT5C2, NT5C1A, NT5C1B, 106556858; 5'-deoxynucleotidase: HDDC2 (106548038); 5'-nucleotidase: NT5E.
  Deoxyuridine => dUMP. ATP + Deoxyuridine <=> ADP + dUMP (R02099, EC 2.7.1.21). Catalysed by thymidine kinase: TK1 (106555612), TK2 (106552784).
  Deoxyuridine <=> Uracil. Deoxyuridine + Orthophosphate <=> Uracil + 2-Deoxy-D-ribose 1-phosphate (R02484, EC 2.4.2.3, 2.4.2.4). Catalysed by uridine phosphorylase: UPP2, UPP1; thymidine phosphorylase: TYMP (106547344).
  dTMP => Thymidine. dTMP + H2O <=> Thymidine + Orthophosphate (R01569, EC 3.1.3.5, 3.1.3.89). Catalysed by 5'-nucleotidase: NT5M, 106549899, NT5C, NT5C2, NT5C1A, NT5C1B, 106556858; 5'-deoxynucleotidase: HDDC2; 5'-nucleotidase: NT5E.
  Thymidine => dTMP. ATP + Thymidine <=> ADP + dTMP (R01567, EC 2.7.1.21). Catalysed by thymidine kinase: TK1, TK2.
  Thymidine <=> Thymine + 2-Deoxy-D-ribose 1-phosphate. Thymidine + Orthophosphate <=> Thymine + 2-Deoxy-D-ribose 1-phosphate (R01570, EC 2.4.2.4). Catalysed by thymidine phosphorylase: TYMP.
  dTDP => dTMP. dTDP + H2O <=> dTMP + Orthophosphate (R02092, EC 3.6.1.5). Catalysed by apyrase: ENTPD3, ENTPD8, ENTPD1.
  dTTP => dTDP. dTTP + H2O <=> dTDP + Orthophosphate (R02095, EC 3.6.1.5). Catalysed by apyrase: ENTPD3, ENTPD8, ENTPD1.
  dTTP => dTMP. dTTP + H2O <=> dTMP + Diphosphate (R11323, EC 3.6.1.9, 3.6.1.-). Catalysed by ectonucleotide pyrophosphatase/phosphodiesterase family member 1/3: 106544191, ENPP3 (106538434); putative bifunctional nucleoside triphosphate pyrophosphatase / methyltransferase: ASMTL (106547815).
  UTP => UDP. UTP + H2O <=> UDP + Orthophosphate (R00159, EC 3.6.1.5). Catalysed by apyrase: ENTPD3, ENTPD8, ENTPD1.
  UTP => UMP. UTP + H2O <=> UMP + Diphosphate (R00662, EC 3.6.1.9, 3.6.1.-). Catalysed by ectonucleotide pyrophosphatase/phosphodiesterase family member 1/3: 106544191, ENPP3; putative bifunctional nucleoside triphosphate pyrophosphatase / methyltransferase: ASMTL.
  CTP => CMP. CTP + H2O <=> CMP + Diphosphate (R00515, EC 3.6.1.9, 3.6.1.-). Catalysed by ectonucleotide pyrophosphatase/phosphodiesterase family member 1/3: 106544191, ENPP3; putative bifunctional nucleoside triphosphate pyrophosphatase / methyltransferase: ASMTL.
  Cytidine => CMP. ATP + Cytidine <=> ADP + CMP (R00513, EC 2.7.1.48). Catalysed by uridine kinase: 106555431, UCKL1, UCK1.
  CMP => Cytidine. CMP + H2O <=> Cytidine + Orthophosphate (R00511, EC 3.1.3.5, 3.1.3.91). Catalysed by 5'-nucleotidase: NT5M, 106549899, NT5C, NT5C2, NT5C1A, NT5C1B, 106556858; 5'-nucleotidase: NT5E; 7-methylguanosine nucleotidase: NT5C3A (106538068), NT5C3B (106538253).
  Cytidine => CMP. UTP + Cytidine <=> UDP + CMP (R00516). Catalysed by uridine kinase: 106555431, UCKL1, UCK1.
  CMP <=> CDP. ATP + CMP <=> ADP + CDP (R00512, EC 2.7.4.14). Catalysed by UMP-CMP kinase: CMPK1; UMP-CMP kinase 2, mitochondrial: CMPK2.
  CDP => CMP. CDP + H2O <=> CMP + Orthophosphate (R00514, EC 3.6.1.5). Catalysed by apyrase: ENTPD3, ENTPD8, ENTPD1.
  dCTP => dCMP. dCTP + H2O <=> dCMP + Diphosphate (R01668, EC 3.6.1.12). Catalysed by dCTP diphosphatase: DCTPP1 (106557264).
  dCMP => dUMP. dCMP + H2O <=> dUMP + Ammonia (R01663, EC 3.5.4.12). Catalysed by dCMP deaminase: DCTD (106537733).
  dCMP => Deoxycytidine. dCMP + H2O <=> Deoxycytidine + Orthophosphate (R01664, EC 3.1.3.5, 3.1.3.89). Catalysed by 5'-nucleotidase: NT5M, 106549899, NT5C, NT5C2, NT5C1A, NT5C1B, 106556858; 5'-deoxynucleotidase: HDDC2; 5'-nucleotidase: NT5E.
  Deoxycytidine => dCMP. ATP + Deoxycytidine <=> ADP + dCMP (R01666, EC 2.7.1.74). Catalysed by deoxycitidine/deoxyadenosine/deoxyguanosine kinase: DCK (106550977).
  dCMP <=> dCDP. ATP + dCMP <=> ADP + dCDP (R01665, EC 2.7.4.14). Catalysed by UMP-CMP kinase: CMPK1; UMP-CMP kinase 2, mitochondrial: CMPK2.
  2'-Deoxy-5-hydroxymethylcytidine-5'-diphosphate => 2'-Deoxy-5-hydroxymethylcytidine-5'-triphosphate. 2'-Deoxy-5-hydroxymethylcytidine-5'-diphosphate + ATP <=> 2'-Deoxy-5-hydroxymethylcytidine-5'-triphosphate + ADP (R00139, EC 2.7.4.6). Catalysed by nucleoside-diphosphate kinase: NME7, NME6, 106546746.
  Deoxycytidine => Deoxyuridine. Deoxycytidine + H2O <=> Deoxyuridine + Ammonia (R02485, EC 3.5.4.5). Catalysed by cytidine deaminase: CDA (106540075).
  Cytidine => CMP. GTP + Cytidine <=> GDP + CMP (R00517, EC 2.7.1.48). Catalysed by uridine kinase: 106555431, UCKL1, UCK1.
  Cytidine => CMP. dATP + Cytidine <=> dADP + CMP (R01548). Catalysed by uridine kinase: 106555431, UCKL1, UCK1.
  Cytidine => Uridine. Cytidine + H2O <=> Uridine + Ammonia (R01878, EC 3.5.4.5). Catalysed by cytidine deaminase: CDA.
  Cytidine => CMP. dGTP + Cytidine <=> dGDP + CMP (R02091). Catalysed by uridine kinase: 106555431, UCKL1, UCK1.
  Cytidine => CMP. dCTP + Cytidine <=> dCDP + CMP (R02371). Catalysed by uridine kinase: 106555431, UCKL1, UCK1.
  Cytidine => CMP. dUTP + Cytidine <=> dUDP + CMP (R02372). Catalysed by uridine kinase: 106555431, UCKL1, UCK1.
  CTP => CDP. CTP + H2O <=> CDP + Orthophosphate (R00569, EC 3.6.1.5). Catalysed by apyrase: ENTPD3, ENTPD8, ENTPD1.
  P1,P4-Bis(5'-uridyl) tetraphosphate => UTP. P1,P4-Bis(5'-uridyl) tetraphosphate + H2O <=> UTP + UMP (R00969, EC 3.6.1.17). Catalysed by bis(5'-nucleosidyl)-tetraphosphatase: NUDT2 (106555387).
  Pseudouridine => Pseudouridine 5'-phosphate. ATP + Pseudouridine <=> ADP + Pseudouridine 5'-phosphate (R03315, EC 2.7.1.83). Catalysed by pseudouridylate synthase / pseudouridine kinase: 106557364.

Compounds on the reference map, across all species:
UDP; DNA; RNA; CMP; CTP; L-Glutamine; UTP; Urea; beta-Alanine; UMP; Uracil; CDP; 5-Phospho-alpha-D-ribose 1-diphosphate; Carbamoyl phosphate; Thymine; Thymidine; 3-Oxopropanoate; dCMP; Orotate; Uridine; (S)-Dihydroorotate; dTDP; dTMP; dUMP; Cytosine; Malonate; 5,6-Dihydrouracil; N-Carbamoyl-L-aspartate; dCTP; dTTP; dUTP; Cytidine; Deoxyuridine; 2-Deoxy-D-ribose 1-phosphate; dCDP; Barbiturate; Deoxycytidine; 3',5'-Cyclic CMP; 3-Hydroxypropanoate; Orotidine 5'-phosphate; Pseudouridine 5'-phosphate; (R)-3-Amino-2-methylpropanoate; dUDP; 3'-UMP; Carbamate; Pseudouridine; Methylmalonate; 2',3'-Cyclic CMP; 2',3'-Cyclic UMP; 5-Methylcytosine; 3-Ureidopropionate; 5-Hydroxymethyldeoxycytidylate; 5-Methylbarbiturate; 3'-CMP; P1,P4-Bis(5'-uridyl) tetraphosphate; 2'-Deoxy-5-hydroxymethylcytidine-5'-diphosphate; 2'-Deoxy-5-hydroxymethylcytidine-5'-triphosphate; 3-Oxo-3-ureidopropanoate; (Z)-3-Ureidoacrylate peracid; (Z)-3-Peroxyaminoacrylate; Aminoacrylate; Ureidoacrylate; 3-Oxo-3-ureidoisobutyrate; (R)-5,6-Dihydrothymine; (R)-3-Ureidoisobutyrate; 3',5'-Cyclic UMP

Modules complete in this genome:
  Pyrimidine degradation, uracil => beta-alanine, thymine => 3-aminoisobutanoate (M00046)
  Pyrimidine ribonucleotide biosynthesis, UMP => UDP/UTP,CDP/CTP (M00052)
  Deoxyribonucleotide biosynthesis, ADP/GDP/CDP/UDP => dATP/dGTP/dCTP/dUTP (M00053)

Related pathways:
  Pentose phosphate pathway; Arginine biosynthesis; Alanine, aspartate and glutamate metabolism; Valine, leucine and isoleucine degradation; beta-Alanine metabolism
